Organism: Carex littledalei. Proteins placed by automatic annotation (unreviewed entries).

Member: 15-cis-phytoene desaturase (EC 1.3.5.5). Genes: FCM35_KLT08141 (A0A833QXC9)
  2 a plastoquinone + 15-cis-phytoene = 9,9',15-tri-cis-zeta-carotene + 2 a plastoquinol [RHEA:30287]
Member: 9,9'-di-cis-zeta-carotene desaturase (EC 1.3.5.6). Genes: FCM35_KLT04873 (A0A833QZB3)
  9,9'-di-cis-zeta-carotene + 2 a quinone = 7,7',9,9'-tetra-cis-lycopene + 2 a quinol [RHEA:30955]
Member: prolycopene isomerase (EC 5.2.1.13). Genes: FCM35_KLT22255 (A0A833Q6N9)
  7,7',9,9'-tetra-cis-lycopene = all-trans-lycopene [RHEA:30971]

Pathway: lycopene biosynthesis (carotenoid biosynthesis) in Carex littledalei.
